Phospholipid biosynthesis in Nakamurella multipartita DSM 44233

Genome GCF_000024365.1 (Actinomycetota); 7 of 8 orthologous groups present.

- PlsB, Glycerol-3-phosphate O-acyltransferase (COG2937; EC 2.3.1.15): NAMU_RS24790 (WP_015750082.1, 623 aa)
  sn-glycerol 3-phosphate + an acyl-CoA = a 1-acyl-sn-glycero-3-phosphate + CoA
- PlsC, 1-acyl-sn-glycerol-3-phosphate acyltransferase (COG0204; EC 2.3.1.51): NAMU_RS03970 (WP_015746123.1, 246 aa), NAMU_RS04565 (WP_015746239.1, 363 aa), NAMU_RS07195 (WP_052307842.1, 276 aa), NAMU_RS07415 (WP_015746788.1, 267 aa), NAMU_RS15950 (WP_041369040.1, 257 aa), NAMU_RS20060 (WP_015749167.1, 222 aa), NAMU_RS24795 (WP_015750083.1, 488 aa), NAMU_RS29240 (WP_015747750.1, 203 aa)
  a 1-acyl-sn-glycero-3-phosphate + an acyl-CoA = a 1,2-diacyl-sn-glycero-3-phosphate + CoA
- CdsA, CDP-diglyceride synthetase (COG0575; EC 2.7.7.41): NAMU_RS15355 (WP_015748310.1, 277 aa)
  a 1,2-diacyl-sn-glycero-3-phosphate + CTP + H(+) = a CDP-1,2-diacyl-sn-glycerol + diphosphate
- Cls, Phosphatidylserine/phosphatidylglycerophosphate/cardiolipin synthase (COG1502; EC 2.7.8.8): NAMU_RS30320 (WP_015745805.1, 247 aa)
  a CDP-1,2-diacyl-sn-glycerol + L-serine = a 1,2-diacyl-sn-glycero-3-phospho-L-serine + CMP + H(+)
- Psd, Phosphatidylserine decarboxylase (COG0688; EC 4.1.1.65): NAMU_RS24120 (WP_015749949.1, 241 aa)
  a 1,2-diacyl-sn-glycero-3-phospho-L-serine + H(+) = a 1,2-diacyl-sn-glycero-3-phosphoethanolamine + CO2
- PgsA, Phosphatidylglycerophosphate synthase (COG0558; EC 2.7.8.5): NAMU_RS01560 (WP_012814219.1, 784 aa), NAMU_RS13865 (WP_015748032.1, 196 aa), NAMU_RS16905 (WP_015748614.1, 214 aa), NAMU_RS19870 (WP_015749132.1, 207 aa), NAMU_RS22060 (WP_217180565.1, 276 aa)
  a CDP-1,2-diacyl-sn-glycerol + sn-glycerol 3-phosphate = a 1,2-diacyl-sn-glycero-3-phospho-(1'-sn-glycero-3'-phosphate) + CMP + H(+)
- PgpB, Membrane-associated phospholipid phosphatase (COG0671; EC 3.1.3.27): NAMU_RS03050 (WP_015745947.1, 233 aa), NAMU_RS27060 (WP_015746485.1, 289 aa)
  a 1,2-diacyl-sn-glycero-3-phospho-(1'-sn-glycero-3'-phosphate) + H2O = a 1,2-diacyl-sn-glycero-3-phospho-(1'-sn-glycerol) + phosphate
Not found in this genome: PgpA (COG1267)
